Worm-GEM: Transport reactions (part 12 of 20)
Organism: Caenorhabditis elegans
3801 reactions and 274 genes.

1865. transport of antichymotrypsin (cytosol to extracellular)
   antichymotrypsin [cytosol] <=> antichymotrypsin [extracellular]

1866. transport of antichymotrypsin (extracellular to lysosome)
   antichymotrypsin [extracellular] => antichymotrypsin [lysosome]

1867. transport of antitrypsin (cytosol to extracellular)
   antitrypsin [cytosol] <=> antitrypsin [extracellular]
   Evidence: PMID 12023832, 15843442, 2396980, 3578517, 7544533, 9160046

1868. transport of antitrypsin (extracellular to lysosome)
   antitrypsin [extracellular] => antitrypsin [lysosome]
   Evidence: PMID 12023832, 15843442, 2396980, 3578517, 7544533, 9160046

1869. transport of apoB100 (cytosol to endoplasmic reticulum)
   apoB100 [cytosol] => apoB100 [endoplasmic reticulum]
   Evidence: PMID 12006608

1870. transport of apoA1 (cytosol to endoplasmic reticulum)
   apoA1 [cytosol] => apoA1 [endoplasmic reticulum]
   Evidence: PMID 12006608

1871. transport of apoA1 (cytosol to extracellular)
   apoA1 [cytosol] <=> apoA1 [extracellular]
   Evidence: PMID 15976321, 16680030

1872. transport of apoA1 (extracellular to lysosome)
   apoA1 [extracellular] => apoA1 [lysosome]
   Evidence: PMID 12006608

1873. transport of apoC1 (cytosol to endoplasmic reticulum)
   apoC1 [cytosol] => apoC1 [endoplasmic reticulum]
   Evidence: PMID 12006608

1874. transport of apoC2 (cytosol to endoplasmic reticulum)
   apoC2 [cytosol] => apoC2 [endoplasmic reticulum]
   Evidence: PMID 12006608

1875. transport of apoC3 (cytosol to endoplasmic reticulum)
   apoC3 [cytosol] => apoC3 [endoplasmic reticulum]
   Evidence: PMID 12006608

1876. transport of apoE (cytosol to endoplasmic reticulum)
   apoE [cytosol] => apoE [endoplasmic reticulum]
   Evidence: PMID 12006608

1877. transport of fibrinogen (cytosol to extracellular)
   fibrinogen [cytosol] <=> fibrinogen [extracellular]
   Evidence: PMID 10766195, 11460506, 18676163, 2695254

1878. transport of fibrinogen (extracellular to lysosome)
   fibrinogen [extracellular] => fibrinogen [lysosome]
   Evidence: PMID 10766195, 11460506, 18676163, 2695254

1879. transport of haptoglobin (cytosol to extracellular)
   haptoglobin [cytosol] <=> haptoglobin [extracellular]

1880. transport of haptoglobin (extracellular to lysosome)
   haptoglobin [extracellular] => haptoglobin [lysosome]

1881. transport of plasminogen (cytosol to extracellular)
   plasminogen [cytosol] <=> plasminogen [extracellular]

1882. transport of plasminogen (extracellular to lysosome)
   plasminogen [extracellular] => plasminogen [lysosome]

1883. transport of prothrombin (cytosol to extracellular)
   prothrombin [cytosol] <=> prothrombin [extracellular]

1884. transport of prothrombin (extracellular to lysosome)
   prothrombin [extracellular] => prothrombin [lysosome]

1885. transport of [apotransferin] (cytosol to extracellular)
   [apotransferin] [cytosol] <=> [apotransferin] [extracellular]

1886. transport of [apotransferin] (extracellular to lysosome)
   [apotransferin] [extracellular] => [apotransferin] [lysosome]

1887. transport of mitoApo-[ACP] (cytosol to mitochondria)
   mitoApo-[ACP] [cytosol] => mitoApo-[ACP] [mitochondria]

1888. transport of mitothioredoxin (cytosol to mitochondria)
   mitothioredoxin [cytosol] => mitothioredoxin [mitochondria]

1889. transport of STAR (cytosol to mitochondria)
   STAR [mitochondria] => STAR [cytosol]

1890. transport of STAR (cytosol to lysosome)
   STAR [cytosol] => STAR [lysosome]

1891. transport of GM2A (cytosol to lysosome)
   GM2A [cytosol] => GM2A [lysosome]

1892. transport of apocytochrome-C (cytosol to mitochondria)
   apocytochrome-C [cytosol] <=> apocytochrome-C [mitochondria]

1893. transport of apocytochrome-C (cytosol to lysosome)
   apocytochrome-C [cytosol] => apocytochrome-C [lysosome]

1894. transport of LPL (cytosol to lysosome)
   LPL [cytosol] => LPL [lysosome]

1895. transport of LPL (cytosol to extracellular)
   LPL [cytosol] <=> LPL [extracellular]

1896. transport of HDL remnant (extracellular to lysosome)
   HDL remnant [extracellular] => HDL remnant [lysosome]

1897. transport of HDL (extracellular to endoplasmic reticulum)
   HDL [endoplasmic reticulum] => HDL [extracellular]

1898. transport of LDL remnant (extracellular to lysosome)
   LDL remnant [extracellular] => LDL remnant [lysosome]

1899. transport of LDL (extracellular to endoplasmic reticulum)
   LDL [endoplasmic reticulum] => LDL [extracellular]

1900. transport of VLDL (extracellular to endoplasmic reticulum)
   VLDL [endoplasmic reticulum] => VLDL [extracellular]

1901. lipoprotein lipase (VLDL), EC 3.1.1.34, 3.1.1.23
   VLDL => 10385 TAG-VLDL pool + VLDL remnant  (extracellular)
   Genes: abhd-12 or sdn-1

1902. Triacylglycerol Transport, EC 3.1.6.2
   TAG-VLDL pool [extracellular] <=> TAG-VLDL pool [cytosol]

1903. TAG-VLDL pool transport (Cytosol to Endoplasmic reticulum)
   TAG-VLDL pool [cytosol] <=> TAG-VLDL pool [endoplasmic reticulum]

1904. transport of VLDL remnant (extracellular to lysosome)
   VLDL remnant [extracellular] => VLDL remnant [lysosome]
   Genes: gldi-2

1905. transport of chylomicron remnant (extracellular to lysosome)
   chylomicron remnant [extracellular] => chylomicron remnant [lysosome]
   Genes: gldi-2

1906. transport of TAG-LD pool (lysosome to endoplasmic reticulum)
   TAG-LD pool [lysosome] => TAG-LD pool [endoplasmic reticulum]
   Evidence: PMID 10856719

1907. transport of PI pool (lysosome to endoplasmic reticulum)
   PI pool [lysosome] => PI pool [endoplasmic reticulum]

1908. transport of PC-LD pool (lysosome to endoplasmic reticulum)
   PC-LD pool [lysosome] => PC-LD pool [endoplasmic reticulum]

1909. transport of PE-LD pool (lysosome to endoplasmic reticulum)
   PE-LD pool [lysosome] => PE-LD pool [endoplasmic reticulum]

1910. transport of PS-LD pool (lysosome to endoplasmic reticulum)
   PS-LD pool [lysosome] => PS-LD pool [endoplasmic reticulum]

1911. transport of PS-LD pool (cytosol to endoplasmic reticulum)
   PS-LD pool [cytosol] <=> PS-LD pool [endoplasmic reticulum]

1912. transport of 2-lysolecithin pool (lysosome to endoplasmic reticulum)
   2-lysolecithin pool [lysosome] => 2-lysolecithin pool [endoplasmic reticulum]

1913. transport of methanol (cytosol to extracellular)
   methanol [cytosol] <=> methanol [extracellular]

1914. transport of ATP (cytosol to extracellular)
   ATP [cytosol] <=> ATP [extracellular]
   Evidence: PMID 10913128, 11147574, 11557556, 12269403, 14613890, 15210701, 15958381, 17124168, 179827, 18697206, 3031070, 3244197, 9305892

1915. transport of dTMP (cytosol to mitochondria)
   dTMP [cytosol] <=> dTMP [mitochondria]
   Evidence: PMID 17124168

1916. transport of H+ and Pi (cytosol to endoplasmic reticulum)
   H+ [cytosol] + Pi [cytosol] <=> H+ [endoplasmic reticulum] + Pi [endoplasmic reticulum]
   Genes: eat-4
   Evidence: PMID 8691743

1917. transport of H+ and Pi (cytosol to peroxisome)
   H+ [cytosol] + Pi [cytosol] <=> H+ [peroxisome] + Pi [peroxisome]
   Evidence: PMID 8691743

1918. transport of PPi (cytosol to endoplasmic reticulum)
   PPi [cytosol] <=> PPi [endoplasmic reticulum]
   Evidence: PMID 3031070, 6253473

1919. transport of CDP-choline (cytosol to endoplasmic reticulum)
   CDP-choline [cytosol] <=> CDP-choline [endoplasmic reticulum]

1920. transport of propanoyl-CoA (cytosol to mitochondria)
   propanoyl-CoA [cytosol] <=> propanoyl-CoA [mitochondria]

1921. transport of PPi (cytosol to nucleus)
   PPi [cytosol] <=> PPi [nucleus]

1922. transport of CTP (cytosol to nucleus)
   CTP [cytosol] <=> CTP [nucleus]

1923. transport of K+ and Na+ (cytosol to extracellular)
   ATP [cytosol] + H2O [cytosol] + 2 K+ [extracellular] + 3 Na+ [cytosol] => ADP [cytosol] + H+ [cytosol] + 2 K+ [cytosol] + 3 Na+ [extracellular] + Pi [cytosol]
   Genes: ((nkb-1 or nkb-3) and eat-6) or (eat-6 and (nkb-1 or nkb-3))
   Evidence: PMID 2835623, 6258180

1924. transport of H+ and Na+ (cytosol to extracellular)
   H+ [cytosol] + Na+ [extracellular] => H+ [extracellular] + Na+ [cytosol]
   Genes: nhx-3 or nhx-9 or nhx-2 or nhx-6 or nhx-5

1925. transport of K+ (cytosol to extracellular)
   K+ [cytosol] => K+ [extracellular]
   Genes: irk-1

1926. transport of bilirubin (cytosol to extracellular)
   bilirubin [extracellular] => bilirubin [cytosol]
   Evidence: PMID 12883891, 12856180, 11023036, 1554704, 18021224, 4553030, 793184, 8725559, 8781017, 12739169

1927. transport of GSH (cytosol to extracellular)
   ATP [cytosol] + GSH [cytosol] + H2O [cytosol] => ADP [cytosol] + GSH [extracellular] + H+ [cytosol] + Pi [cytosol]
   Genes: mrp-5

1928. transport of glutathionyl-leukotriene C4 (cytosol to extracellular)
   ATP [cytosol] + glutathionyl-leukotriene C4 [cytosol] + H2O [cytosol] => ADP [cytosol] + glutathionyl-leukotriene C4 [extracellular] + H+ [cytosol] + Pi [cytosol]
   Genes: mrp-5

1929. transport of S-glutathionyl-2-4-dinitrobenzene (cytosol to extracellular)
   ATP [cytosol] + H2O [cytosol] + S-glutathionyl-2-4-dinitrobenzene [cytosol] => ADP [cytosol] + H+ [cytosol] + Pi [cytosol] + S-glutathionyl-2-4-dinitrobenzene [extracellular]
   Genes: mrp-5

1930. transport of S-glutathionyl-ethacrynic acid (cytosol to extracellular)
   ATP [cytosol] + H2O [cytosol] + S-glutathionyl-ethacrynic acid [cytosol] => ADP [cytosol] + H+ [cytosol] + Pi [cytosol] + S-glutathionyl-ethacrynic acid [extracellular]
   Genes: mrp-5

1931. transport of Na+ (cytosol to peroxisome)
   Na+ [cytosol] <=> Na+ [peroxisome]

1932. transport of citrate (cytosol to extracellular)
   citrate [extracellular] + H+ [extracellular] => citrate [cytosol] + H+ [cytosol]

1933. transport of citrate (cytosol to extracellular)
   citrate [extracellular] + Na+ [extracellular] => citrate [cytosol] + Na+ [cytosol]
   Genes: nac-1

1934. transport of citrate (cytosol to extracellular)
   citrate [extracellular] + 2 Na+ [extracellular] => citrate [cytosol] + 2 Na+ [cytosol]
   Genes: nac-1

1935. transport of citrate (cytosol to extracellular)
   citrate [extracellular] + 3 Na+ [extracellular] => citrate [cytosol] + 3 Na+ [cytosol]
   Genes: nac-1
   Evidence: PMID 12739168, 12915942

1936. transport of citrate (cytosol to extracellular)
   citrate [extracellular] + 4 Na+ [extracellular] => citrate [cytosol] + 4 Na+ [cytosol]
   Genes: nac-1
   Evidence: PMID 12915942

1937. transport of prostaglandin F2alpha (cytosol to extracellular)
   prostaglandin F2alpha [extracellular] => prostaglandin F2alpha [cytosol]
   Genes: oct-1 or F21G4.1 or T22F7.1
   Evidence: PMID 12883891, 12856180, 11023036, 1554704, 18021224, 4553030, 793184, 8725559, 8781017, 12739169

1938. transport of prostaglandin D2 (cytosol to extracellular)
   prostaglandin D2 [extracellular] => prostaglandin D2 [cytosol]
   Genes: F21G4.1
   Evidence: PMID 12883891, 12856180, 11023036, 1554704, 18021224, 4553030, 793184, 8725559, 8781017, 12739169

1939. ATP:ADP phosphatransferase
   ADP [cytosol] + ATP [mitochondria] <=> ADP [mitochondria] + ATP [cytosol]
   Genes: ant-1.3 or ant-1.1 or ant-1.2 or ant-1.4
   Evidence: PMID 1459, 18406340, 8132483, 14598172

1940. transport of glucose-6-phosphate (cytosol to endoplasmic reticulum)
   glucose-6-phosphate [cytosol] + Pi [endoplasmic reticulum] => glucose-6-phosphate [endoplasmic reticulum] + Pi [cytosol]
   Genes: C42C1.19 or F47B8.10
   Evidence: PMID 12811562

1941. transport of Na+ and Pi (cytosol to endoplasmic reticulum)
   Na+ [cytosol] + Pi [cytosol] <=> Na+ [endoplasmic reticulum] + Pi [endoplasmic reticulum]
   Evidence: PMID 17466261

1942. transport of Pi and PPi (cytosol to endoplasmic reticulum)
   Pi [endoplasmic reticulum] + PPi [cytosol] <=> Pi [cytosol] + PPi [endoplasmic reticulum]
   Evidence: PMID 8691743

1943. transport of alpha-tocotrienol (cytosol to extracellular)
   alpha-tocotrienol [cytosol] <=> alpha-tocotrienol [extracellular]

1944. transport of alpha-tocotrienol (cytosol to endoplasmic reticulum)
   alpha-tocotrienol [cytosol] <=> alpha-tocotrienol [endoplasmic reticulum]

1945. transport of 13-carboxy-alpha-tocotrienol (cytosol to endoplasmic reticulum)
   13-carboxy-alpha-tocotrienol [endoplasmic reticulum] => 13-carboxy-alpha-tocotrienol [cytosol]

1946. transport of 13-carboxy-alpha-tocotrienol (cytosol to mitochondria)
   13-carboxy-alpha-tocotrienol [cytosol] => 13-carboxy-alpha-tocotrienol [mitochondria]

1947. transport of 3-carboxy-alpha-chromanol (cytosol to mitochondria)
   3-carboxy-alpha-chromanol [cytosol] <=> 3-carboxy-alpha-chromanol [mitochondria]

1948. transport of gamma-tocotrienol (cytosol to extracellular)
   gamma-tocotrienol [extracellular] => gamma-tocotrienol [cytosol]

1949. transport of gamma-tocotrienol (cytosol to endoplasmic reticulum)
   gamma-tocotrienol [cytosol] <=> gamma-tocotrienol [endoplasmic reticulum]

1950. transport of 13-carboxy-gamma-tocotrienol (cytosol to endoplasmic reticulum)
   13-carboxy-gamma-tocotrienol [endoplasmic reticulum] => 13-carboxy-gamma-tocotrienol [cytosol]

1951. transport of 13-carboxy-gamma-tocotrienol (cytosol to mitochondria)
   13-carboxy-gamma-tocotrienol [cytosol] => 13-carboxy-gamma-tocotrienol [mitochondria]

1952. transport of gamma-carboxyethyl-hydroxychroman (cytosol to mitochondria)
   gamma-carboxyethyl-hydroxychroman [mitochondria] => gamma-carboxyethyl-hydroxychroman [cytosol]

1953. transport of 5-carboxy-gamma-chromanol (cytosol to mitochondria)
   5-carboxy-gamma-chromanol [mitochondria] + H+ [mitochondria] => 5-carboxy-gamma-chromanol [cytosol] + H+ [cytosol]

1954. transport of gamma-tocopherol (cytosol to extracellular)
   gamma-tocopherol [cytosol] <=> gamma-tocopherol [extracellular]

1955. transport of gamma-tocopherol (cytosol to endoplasmic reticulum)
   gamma-tocopherol [cytosol] <=> gamma-tocopherol [endoplasmic reticulum]

1956. transport of 13-carboxy-gamma-tocopherol (cytosol to endoplasmic reticulum)
   13-carboxy-gamma-tocopherol [cytosol] <=> 13-carboxy-gamma-tocopherol [endoplasmic reticulum]

1957. transport of 13-carboxy-gamma-tocopherol (cytosol to mitochondria)
   13-carboxy-gamma-tocopherol [cytosol] => 13-carboxy-gamma-tocopherol [mitochondria]

1958. transport of alpha-tocopherol (cytosol to extracellular)
   alpha-tocopherol [cytosol] <=> alpha-tocopherol [extracellular]
   Genes: ncr-1 or scav-3

1959. transport of alpha-tocopherol (cytosol to endoplasmic reticulum)
   alpha-tocopherol [cytosol] <=> alpha-tocopherol [endoplasmic reticulum]

1960. transport of 13-carboxy-alpha-tocopherol (cytosol to endoplasmic reticulum)
   13-carboxy-alpha-tocopherol [endoplasmic reticulum] => 13-carboxy-alpha-tocopherol [cytosol]

1961. transport of 13-carboxy-alpha-tocopherol (cytosol to mitochondria)
   13-carboxy-alpha-tocopherol [cytosol] => 13-carboxy-alpha-tocopherol [mitochondria]

1962. transport of FAD (cytosol to extracellular)
   FAD [cytosol] <=> FAD [extracellular]
   Genes: mtr-4 or phip-1 or mtm-1 or plpp-1.1
   Evidence: PMID 14977409, 17466261

1963. transport of FAD and FADH2 (cytosol to mitochondria)
   FAD [mitochondria] + FADH2 [cytosol] <=> FAD [cytosol] + FADH2 [mitochondria]

1964. transport of hydrogen-cyanide (cytosol to extracellular)
   hydrogen-cyanide [cytosol] <=> hydrogen-cyanide [extracellular]

1965. transport of hydrogen-cyanide (cytosol to mitochondria)
   hydrogen-cyanide [cytosol] <=> hydrogen-cyanide [mitochondria]

1966. transport of PI pool (cytosol to Golgi apparatus)
   PI pool [cytosol] <=> PI pool [Golgi apparatus]

1967. transport of ATP (cytosol to Golgi apparatus)
   ATP [cytosol] <=> ATP [Golgi apparatus]
   Genes: copd-1 or cope-1 or copg-1

1968. Transport of Nervonylcoa into Peroxisomes
   (15Z)-tetracosenoyl-CoA [cytosol] + ATP [cytosol] + H2O [cytosol] => (15Z)-tetracosenoyl-CoA [peroxisome] + ADP [cytosol] + H+ [cytosol] + Pi [cytosol]
   Genes: pmp-4
   Evidence: PMID 18854420

1969. transport of thioredoxin (cytosol to nucleus)
   thioredoxin [cytosol] <=> thioredoxin [nucleus]

1970. transport of thioredoxin (cytosol to mitochondria)
   H+ [inner mitochondria] + thioredoxin [cytosol] => H+ [mitochondria] + thioredoxin [mitochondria]

1971. transport of oxidized thioredoxin (cytosol to nucleus)
   oxidized thioredoxin [cytosol] <=> oxidized thioredoxin [nucleus]

1972. transport of oxidized thioredoxin (cytosol to mitochondria)
   H+ [inner mitochondria] + oxidized thioredoxin [cytosol] => H+ [mitochondria] + oxidized thioredoxin [mitochondria]

1973. transport of retinol (cytosol to endoplasmic reticulum)
   retinol [cytosol] <=> retinol [endoplasmic reticulum]

1974. Transport of Phytanoylcoa from Cytosol to Peroxisomes
   ATP [cytosol] + 2 H2O [cytosol] + 3(S)-phytanoyl-CoA [cytosol] => ADP [cytosol] + CoA [cytosol] + 2 H+ [cytosol] + Pi [cytosol] + (3S)-phytanic acid [peroxisome]
   Genes: pmp-1 or pmp-2
   Evidence: PMID 24333844, 33500543

1975. Transport of Stearidonylcoa into Peroxisomes
   (6Z,9Z,12Z,15Z)-octadecatetraenoyl-CoA [cytosol] + ATP [cytosol] + H2O [cytosol] => (6Z,9Z,12Z,15Z)-octadecatetraenoyl-CoA [peroxisome] + ADP [cytosol] + H+ [cytosol] + Pi [cytosol]
   Genes: pmp-4
   Evidence: PMID 17039367

1976. Transport of Alanylalanine by the Apical Pept1 Amino Acid Transporters
   H+ [extracellular] + D-alanyl-D-alanine [extracellular] => H+ [cytosol] + D-alanyl-D-alanine [cytosol]
   Genes: pept-1
   Evidence: PMID 7858848, 14965252, 14977407, 10330047

1977. Transport of L-Carnosine by the Apical Pept1 Amino Acid Transporters
   carnosine [extracellular] + H+ [extracellular] => carnosine [cytosol] + H+ [cytosol]
   Genes: pept-1
   Evidence: PMID 7858848, 14965252, 14977407, 10330047

1978. Transport of Carnosine
   carnosine [extracellular] <=> carnosine [cytosol]

1979. transport of 4-hydroxybenzoate (cytosol to mitochondria)
   4-hydroxybenzoate [cytosol] <=> 4-hydroxybenzoate [mitochondria]

1980. Transport of Glycyl-Glycine by the Apical Pept1 Amino Acid Transporters
   Glycyl-Glycine [extracellular] => Glycyl-Glycine [cytosol]
   Genes: pept-1
   Evidence: PMID 7858848, 14965252, 14977407, 10330047

1981. Transport of Glycylphenylalanine by the Apical Pept1 Amino Acid Transporters
   H+ [extracellular] + Glycyl-Phenylalanine [extracellular] => H+ [cytosol] + Glycyl-Phenylalanine [cytosol]
   Genes: pept-1
   Evidence: PMID 7858848, 14965252, 14977407, 10330047

1982. transport of all-trans-decaprenyl-diphosphate (cytosol to mitochondria)
   all-trans-decaprenyl-diphosphate [cytosol] <=> all-trans-decaprenyl-diphosphate [mitochondria]

1983. Transport of Glycylsarcosine by the Apical Pept1 Amino Acid Transporters
   H+ [extracellular] + Glycylsarcosine [extracellular] => H+ [cytosol] + Glycylsarcosine [cytosol]
   Genes: pept-1
   Evidence: PMID 7858848, 14965252, 14977407, 10330047

1984. transport of benzo[a]pyrene (cytosol to extracellular)
   benzo[a]pyrene [extracellular] => benzo[a]pyrene [cytosol]

1985. transport of naphthalene (cytosol to extracellular)
   naphthalene [extracellular] => naphthalene [cytosol]

1986. transport of aflatoxin B1 (cytosol to extracellular)
   aflatoxin B1 [extracellular] => aflatoxin B1 [cytosol]

1987. transport of trichloroethene (cytosol to extracellular)
   trichloroethene [extracellular] => trichloroethene [cytosol]

1988. transport of bromobenzene (cytosol to extracellular)
   bromobenzene [extracellular] => bromobenzene [cytosol]

1989. transport of 7,12-dimethylbenz[a]anthracene (cytosol to extracellular)
   7,12-dimethylbenz[a]anthracene [extracellular] => 7,12-dimethylbenz[a]anthracene [cytosol]

1990. transport of 4-(n-nitrosomethylamino)-1-(3-pyridyl)... (cytosol to extracellular)
   4-(n-nitrosomethylamino)-1-(3-pyridyl)-1-butanone [extracellular] => 4-(n-nitrosomethylamino)-1-(3-pyridyl)-1-butanone [cytosol]

1991. transport of 1-nitronaphthalene (cytosol to extracellular)
   1-nitronaphthalene [extracellular] => 1-nitronaphthalene [cytosol]

1992. transport of 1,1-dichloroethylene (cytosol to extracellular)
   1,1-dichloroethylene [extracellular] => 1,1-dichloroethylene [cytosol]

1993. transport of 1,2-dibromoethane (cytosol to extracellular)
   1,2-dibromoethane [extracellular] => 1,2-dibromoethane [cytosol]

1994. Transport of Leucylglycine by the Apical Pept1 Amino Acid Transporters
   H+ [extracellular] + Leucyl-Glycine [extracellular] => H+ [cytosol] + Leucyl-Glycine [cytosol]
   Genes: pept-1
   Evidence: PMID 7858848, 14965252, 14977407, 10330047

1995. transport of G00032 (extracellular to Golgi apparatus)
   G00032 [Golgi apparatus] => G00032 [extracellular]

1996. transport of [protein]-L-serine (cytosol to lysosome)
   [protein]-L-serine [cytosol] <=> [protein]-L-serine [lysosome]

1997. transport of [protein]-L-serine (lysosome to endoplasmic reticulum)
   [protein]-L-serine [lysosome] <=> [protein]-L-serine [endoplasmic reticulum]

1998. transport of [protein]-L-serine (Golgi apparatus to lysosome)
   [protein]-L-serine [Golgi apparatus] <=> [protein]-L-serine [lysosome]

1999. transport of Xyl-L-Ser-[protein] (Golgi apparatus to endoplasmic reticulum)
   Xyl-L-Ser-[protein] [endoplasmic reticulum] => Xyl-L-Ser-[protein] [Golgi apparatus]

2000. transport of heparan sulfate proteoglycan (extracellular to Golgi apparatus)
   heparan sulfate proteoglycan [Golgi apparatus] => heparan sulfate proteoglycan [extracellular]

2001. transport of heparan sulfate proteoglycan (extracellular to lysosome)
   heparan sulfate proteoglycan [extracellular] => heparan sulfate proteoglycan [lysosome]

2002. transport of D-xylose (cytosol to lysosome)
   D-xylose [lysosome] => D-xylose [cytosol]

2003. transport of D-xylose (cytosol to extracellular)
   D-xylose [cytosol] <=> D-xylose [extracellular]
   Genes: fdgt-1

2004. transport of xylitol (cytosol to extracellular)
   xylitol [cytosol] <=> xylitol [extracellular]

2005. transport of dolichyl-phosphate (cytosol to endoplasmic reticulum)
   dolichyl-phosphate [endoplasmic reticulum] => dolichyl-phosphate [cytosol]

2006. transport of dolichyl-phosphate-D-mannose (cytosol to endoplasmic reticulum)
   dolichyl-phosphate-D-mannose [cytosol] => dolichyl-phosphate-D-mannose [endoplasmic reticulum]

2007. transport of G00006 (cytosol to endoplasmic reticulum)
   G00006 [cytosol] => G00006 [endoplasmic reticulum]

2008. transport of [protein]-L-asparagine (cytosol to lysosome)
   [protein]-L-asparagine [cytosol] <=> [protein]-L-asparagine [lysosome]

2009. transport of [protein]-L-asparagine (lysosome to endoplasmic reticulum)
   [protein]-L-asparagine [lysosome] <=> [protein]-L-asparagine [endoplasmic reticulum]

2010. transport of glucosyl-(alpha-D-mannosyl)6... (Golgi apparatus to endoplasmic reticulum)
   glucosyl-(alpha-D-mannosyl)6-beta-D-mannosyl-diacetylchitobiosyl-L-asparagine (protein) [endoplasmic reticulum] => glucosyl-(alpha-D-mannosyl)6-beta-D-mannosyl-diacetylchitobiosyl-L-asparagine (protein) [Golgi apparatus]

2011. transport of (alpha-D-Glucosyl)3-(alpha-D... (Golgi apparatus to endoplasmic reticulum)
   (alpha-D-Glucosyl)3-(alpha-D-mannosyl)8-beta-D-mannosyl-diacetylchitobiosyl-L-asparagine (protein) [endoplasmic reticulum] => (alpha-D-Glucosyl)3-(alpha-D-mannosyl)8-beta-D-mannosyl-diacetylchitobiosyl-L-asparagine (protein) [Golgi apparatus]

2012. transport of (alpha-D-Glucosyl)2-(alpha-D... (Golgi apparatus to endoplasmic reticulum)
   (alpha-D-Glucosyl)2-(alpha-D-mannosyl)8-beta-D-mannosyl-diacetylchitobiosyl-L-asparagine (protein) [endoplasmic reticulum] => (alpha-D-Glucosyl)2-(alpha-D-mannosyl)8-beta-D-mannosyl-diacetylchitobiosyl-L-asparagine (protein) [Golgi apparatus]

2013. transport of (alpha-D-Glucosyl)-(alpha-D... (Golgi apparatus to endoplasmic reticulum)
   (alpha-D-Glucosyl)-(alpha-D-mannosyl)8-beta-D-mannosyl-diacetylchitobiosyl-L-asparagine (protein) [endoplasmic reticulum] => (alpha-D-Glucosyl)-(alpha-D-mannosyl)8-beta-D-mannosyl-diacetylchitobiosyl-L-asparagine (protein) [Golgi apparatus]

2014. transport of glucosyl-(alpha-D-mannosyl)7... (Golgi apparatus to endoplasmic reticulum)
   glucosyl-(alpha-D-mannosyl)7-beta-D-mannosyl-diacetylchitobiosyl-L-asparagine, isoform B (protein) [endoplasmic reticulum] => glucosyl-(alpha-D-mannosyl)7-beta-D-mannosyl-diacetylchitobiosyl-L-asparagine, isoform B (protein) [Golgi apparatus]

2015. transport of glucosyl-(alpha-D-mannosyl)7... (Golgi apparatus to endoplasmic reticulum)
   glucosyl-(alpha-D-mannosyl)7-beta-D-mannosyl-diacetylchitobiosyl-L-asparagine, isoform C (protein) [endoplasmic reticulum] => glucosyl-(alpha-D-mannosyl)7-beta-D-mannosyl-diacetylchitobiosyl-L-asparagine, isoform C (protein) [Golgi apparatus]

2016. transport of (alpha-D-mannosyl)7-beta-D... (Golgi apparatus to endoplasmic reticulum)
   (alpha-D-mannosyl)7-beta-D-mannosyl-diacetylchitobiosyl-L-asparagine, isoform B (protein) [endoplasmic reticulum] => (alpha-D-mannosyl)7-beta-D-mannosyl-diacetylchitobiosyl-L-asparagine, isoform B (protein) [Golgi apparatus]

2017. transport of (alpha-D-mannosyl)8-beta-D... (Golgi apparatus to endoplasmic reticulum)
   (alpha-D-mannosyl)8-beta-D-mannosyl-diacetylchitobiosyl-L-asparagine (protein) [endoplasmic reticulum] => (alpha-D-mannosyl)8-beta-D-mannosyl-diacetylchitobiosyl-L-asparagine (protein) [Golgi apparatus]

2018. transport of G00022 (extracellular to Golgi apparatus)
   G00022 [Golgi apparatus] => G00022 [extracellular]

2019. transport of keratan sulfate I (extracellular to Golgi apparatus)
   keratan sulfate I [Golgi apparatus] => keratan sulfate I [extracellular]

2020. transport of keratan sulfate I (extracellular to lysosome)
   keratan sulfate I [extracellular] => keratan sulfate I [lysosome]

2021. transport of mannose (cytosol to lysosome)
   mannose [lysosome] => mannose [cytosol]

2022. transport of mannose (cytosol to extracellular)
   mannose [cytosol] <=> mannose [extracellular]
   Genes: fdgt-1
   Evidence: PMID 12750891

2023. transport of [protein]-L-serine (cytosol to Golgi apparatus)
   [protein]-L-serine [cytosol] <=> [protein]-L-serine [Golgi apparatus]

2024. transport of UDP-N-acetylglucosamine (cytosol to Golgi apparatus)
   UDP-N-acetylglucosamine [cytosol] => UDP-N-acetylglucosamine [Golgi apparatus]

2025. transport of sialyl-Tn antigen (cytosol to Golgi apparatus)
   sialyl-Tn antigen [Golgi apparatus] => sialyl-Tn antigen [cytosol]

2026. transport of sialyl-Tn antigen (cytosol to extracellular)
   sialyl-Tn antigen [cytosol] <=> sialyl-Tn antigen [extracellular]

2027. transport of keratan sulfate II (extracellular to Golgi apparatus)
   keratan sulfate II (core 2-linked) [Golgi apparatus] => keratan sulfate II (core 2-linked) [extracellular]

2028. transport of keratan sulfate II (core 2-linked) (extracellular to lysosome)
   keratan sulfate II (core 2-linked) [extracellular] => keratan sulfate II (core 2-linked) [lysosome]

2029. transport of UDP-N-acetyl-D-galactosamine (cytosol to lysosome)
   UDP-N-acetyl-D-galactosamine [cytosol] <=> UDP-N-acetyl-D-galactosamine [lysosome]

2030. transport of keratan sulfate II (extracellular to Golgi apparatus)
   keratan sulfate II (core 4-linked) [Golgi apparatus] => keratan sulfate II (core 4-linked) [extracellular]

2031. transport of keratan sulfate II (core 4-linked) (extracellular to lysosome)
   keratan sulfate II (core 4-linked) [extracellular] => keratan sulfate II (core 4-linked) [lysosome]

2032. transport of chondroitin sulfate A... (extracellular to Golgi apparatus)
   chondroitin sulfate A (GalNAc4S-GlcA) proteoglycan [Golgi apparatus] => chondroitin sulfate A (GalNAc4S-GlcA) proteoglycan [extracellular]

2033. transport of chondroitin sulfate A... (extracellular to lysosome)
   chondroitin sulfate A (GalNAc4S-GlcA) proteoglycan [extracellular] => chondroitin sulfate A (GalNAc4S-GlcA) proteoglycan [lysosome]

2034. transport of chondroitin sulfate B -... (extracellular to Golgi apparatus)
   chondroitin sulfate B - dermatan sulfate (IdoA2S-GalNAc4S) proteoglycan [Golgi apparatus] => chondroitin sulfate B - dermatan sulfate (IdoA2S-GalNAc4S) proteoglycan [extracellular]

2035. transport of chondroitin sulfate B -... (extracellular to lysosome)
   chondroitin sulfate B - dermatan sulfate (IdoA2S-GalNAc4S) proteoglycan [extracellular] => chondroitin sulfate B - dermatan sulfate (IdoA2S-GalNAc4S) proteoglycan [lysosome]

2036. transport of chondroitin sulfate C... (extracellular to Golgi apparatus)
   chondroitin sulfate C (GalNAc6S-GlcA) proteoglycan [Golgi apparatus] => chondroitin sulfate C (GalNAc6S-GlcA) proteoglycan [extracellular]

2037. transport of chondroitin sulfate C... (extracellular to lysosome)
   chondroitin sulfate C (GalNAc6S-GlcA) proteoglycan [extracellular] => chondroitin sulfate C (GalNAc6S-GlcA) proteoglycan [lysosome]

2038. transport of chondroitin sulfate D... (extracellular to Golgi apparatus)
   chondroitin sulfate D (GlcNAc6S-GlcA2S) proteoglycan [Golgi apparatus] => chondroitin sulfate D (GlcNAc6S-GlcA2S) proteoglycan [extracellular]

2039. transport of chondroitin sulfate D... (extracellular to lysosome)
   chondroitin sulfate D (GlcNAc6S-GlcA2S) proteoglycan [extracellular] => chondroitin sulfate D (GlcNAc6S-GlcA2S) proteoglycan [lysosome]

2040. transport of chondroitin sulfate E... (extracellular to Golgi apparatus)
   chondroitin sulfate E (GalNAc4,6diS-GlcA) proteoglycan [Golgi apparatus] => chondroitin sulfate E (GalNAc4,6diS-GlcA) proteoglycan [extracellular]

2041. transport of chondroitin sulfate E... (extracellular to lysosome)
   chondroitin sulfate E (GalNAc4,6diS-GlcA) proteoglycan [extracellular] => chondroitin sulfate E (GalNAc4,6diS-GlcA) proteoglycan [lysosome]

2042. transport of hyaluronate (extracellular to lysosome)
   hyaluronate [extracellular] => hyaluronate [lysosome]

2043. transport of PA6 (extracellular to Golgi apparatus)
   PA6 [Golgi apparatus] => PA6 [extracellular]

2044. transport of PA6 (extracellular to lysosome)
   PA6 [extracellular] => PA6 [lysosome]

2045. transport of n2m2nmasn (extracellular to Golgi apparatus)
   n2m2nmasn [Golgi apparatus] <=> n2m2nmasn [extracellular]

2046. transport of n2m2nmasn (extracellular to lysosome)
   n2m2nmasn [extracellular] => n2m2nmasn [lysosome]

2047. transport of acylglycerone-phosphate (cytosol to peroxisome)
   acylglycerone-phosphate [cytosol] <=> acylglycerone-phosphate [peroxisome]

2048. transport of alkyl-glycerone-3-phosphate (cytosol to peroxisome)
   alkyl-glycerone-3-phosphate [cytosol] <=> alkyl-glycerone-3-phosphate [peroxisome]

2049. transport of 2-acetyl-1-alkyl-sn-glycero-3... (cytosol to extracellular)
   2-acetyl-1-alkyl-sn-glycero-3-phosphocholine [cytosol] <=> 2-acetyl-1-alkyl-sn-glycero-3-phosphocholine [extracellular]

2050. transport of 1-organyl-2-lyso-sn-glycero-3... (cytosol to extracellular)
   1-organyl-2-lyso-sn-glycero-3-phosphocholine [cytosol] <=> 1-organyl-2-lyso-sn-glycero-3-phosphocholine [extracellular]

2051. transport of 5-hydroxy-L-tryptophan (cytosol to extracellular)
   3 5-hydroxy-L-tryptophan [cytosol] + 2 ATP [cytosol] + 2 H2O [cytosol] => 3 5-hydroxy-L-tryptophan [extracellular] + 2 ADP [cytosol] + 2 H+ [cytosol] + 2 Pi [cytosol]

2052. transport of adrenaline (cytosol to extracellular)
   3 adrenaline [cytosol] + 2 ATP [cytosol] + 2 H2O [cytosol] => 2 ADP [cytosol] + 3 adrenaline [extracellular] + 2 H+ [cytosol] + 2 Pi [cytosol]
   Genes: cat-1

2053. transport of adrenaline (cytosol to extracellular)
   adrenaline [cytosol] <=> adrenaline [extracellular]
   Genes: oct-1 or T22F7.1

2054. transport of H+ (cytosol to mitochondria)
   H+ [cytosol] => H+ [mitochondria]
   Genes: ucp-4

2055. transport of 5-pp-inspP5 (cytosol to nucleus)
   5-pp-inspP5 [cytosol] <=> 5-pp-inspP5 [nucleus]

2056. Efflux of Alpha-Tocopherol into the Lyphatics in Chylomicrons
   alpha-tocopherol [cytosol] + ATP [cytosol] + H2O [cytosol] => ADP [cytosol] + alpha-tocopherol [extracellular] + H+ [cytosol] + Pi [cytosol]
   Genes: abt-2
   Evidence: PMID 15213020, 17320165

2057. transport of apoC-lys (cytosol to extracellular)
   apoC-lys [cytosol] <=> apoC-lys [extracellular]

2058. transport of biocytin (cytosol to nucleus)
   biocytin [cytosol] <=> biocytin [nucleus]

2059. transport of 1-methylnicotinamide (cytosol to extracellular)
   1-methylnicotinamide [cytosol] + ATP [cytosol] + H2O [cytosol] => 1-methylnicotinamide [extracellular] + ADP [cytosol] + H+ [cytosol] + Pi [cytosol]

2060. transport of 1-methylnicotinamide (cytosol to extracellular)
   1-methylnicotinamide [cytosol] <=> 1-methylnicotinamide [extracellular]
   Genes: oct-1 or T22F7.1

2061. transport of cys-gly (cytosol to extracellular)
   cys-gly [extracellular] + 2 H+ [extracellular] => cys-gly [cytosol] + 2 H+ [cytosol]
   Genes: pept-1

2062. transport of PNP (cytosol to extracellular)
   PNP [cytosol] <=> PNP [extracellular]

2063. transport of cAMP (cytosol to extracellular)
   ATP [cytosol] + cAMP [cytosol] + H2O [cytosol] => ADP [cytosol] + cAMP [extracellular] + H+ [cytosol] + Pi [cytosol]
   Genes: mrp-5 or mrp-6

2064. transport of cGMP (cytosol to extracellular)
   ATP [cytosol] + cGMP [cytosol] + H2O [cytosol] => ADP [cytosol] + cGMP [extracellular] + H+ [cytosol] + Pi [cytosol]
   Genes: mrp-5 or mrp-6

2065. transport of CMP and CMP-N-acetylneuraminate (cytosol to Golgi apparatus)
   CMP [Golgi apparatus] + CMP-N-acetylneuraminate [cytosol] <=> CMP [cytosol] + CMP-N-acetylneuraminate [Golgi apparatus]
   Genes: ugtp-1

2066. transport of H+ and K+ (cytosol to Golgi apparatus)
   H+ [cytosol] + K+ [Golgi apparatus] <=> H+ [Golgi apparatus] + K+ [cytosol]
   Genes: nhx-5

2067. transport of H+ and Na+ (cytosol to Golgi apparatus)
   H+ [cytosol] + Na+ [Golgi apparatus] <=> H+ [Golgi apparatus] + Na+ [cytosol]
   Genes: nhx-5 or nhx-8

2068. transport of glyoxalate (cytosol to mitochondria)
   glyoxalate [cytosol] <=> glyoxalate [mitochondria]

2069. transport of adenine (cytosol to lysosome)
   adenine [cytosol] <=> adenine [lysosome]
   Genes: ent-5 or ent-7

2070. transport of AMP (cytosol to lysosome)
   AMP [cytosol] <=> AMP [lysosome]

2071. transport of AMP (cytosol to nucleus)
   AMP [cytosol] <=> AMP [nucleus]

2072. transport of CMP (cytosol to lysosome)
   CMP [cytosol] <=> CMP [lysosome]

2073. transport of dTMP (cytosol to lysosome)
   dTMP [cytosol] <=> dTMP [lysosome]

2074. transport of CoA (cytosol to lysosome)
   CoA [cytosol] <=> CoA [lysosome]

2075. transport of dephospho-CoA (cytosol to lysosome)
   dephospho-CoA [cytosol] <=> dephospho-CoA [lysosome]

2076. transport of heme (cytosol to extracellular)
   heme [cytosol] <=> heme [extracellular]
   Genes: slc-46A
   Evidence: PMID 17129779

2077. transport of PAPS (cytosol to Golgi apparatus)
   PAPS [cytosol] <=> PAPS [Golgi apparatus]
   Genes: pst-1

2078. transport of GDP and H+ (cytosol to Golgi apparatus)
   GDP [cytosol] + H+ [cytosol] <=> GDP [Golgi apparatus] + H+ [Golgi apparatus]
   Genes: xpo-7

2079. Transport of 3Aib_D into Mitochondria
   D-3-amino-isobutanoate [cytosol] <=> D-3-amino-isobutanoate [mitochondria]
   Note: no transporter could be identified, so diffusion is assumed.

2080. transport of succinyl-CoA (cytosol to mitochondria)
   H+ [inner mitochondria] + succinyl-CoA [cytosol] => H+ [mitochondria] + succinyl-CoA [mitochondria]
   Genes: acbp-1

2081. transport of H2O2 (cytosol to lysosome)
   H2O2 [cytosol] <=> H2O2 [lysosome]
   Evidence: PMID 8386686
   Note: No peroxiporin is known in the lysosomal membrane; H2O2 reaches the lysosomal lumen without a known protein, where it drives iron-dependent (Fenton) damage (PMID:8386686).

2082. transport of H2O2 (cytosol to nucleus)
   H2O2 [cytosol] <=> H2O2 [nucleus]

2083. transport of Pi (cytosol to nucleus)
   Pi [cytosol] <=> Pi [nucleus]

2084. transport of SAM (cytosol to nucleus)
   SAM [cytosol] <=> SAM [nucleus]

2085. transport of SAM (cytosol to endoplasmic reticulum)
   SAM [cytosol] <=> SAM [endoplasmic reticulum]

2086. transport of SAH (cytosol to nucleus)
   SAH [cytosol] <=> SAH [nucleus]

2087. transport of SAH (cytosol to endoplasmic reticulum)
   SAH [cytosol] <=> SAH [endoplasmic reticulum]

2088. transport of SAH and SAM (cytosol to mitochondria)
   SAH [cytosol] + SAM [mitochondria] <=> SAH [mitochondria] + SAM [cytosol]
   Genes: slc-25A26
   Evidence: PMID 14674884

2089. transport of NAD+ (cytosol to endoplasmic reticulum)
   NAD+ [endoplasmic reticulum] => NAD+ [cytosol]

2090. transport of NAD+ (cytosol to nucleus)
   NAD+ [cytosol] <=> NAD+ [nucleus]

2091. transport of NAD+ (cytosol to extracellular)
   NAD+ [cytosol] => NAD+ [extracellular]

2092. transport of NADH (cytosol to endoplasmic reticulum)
   NADH [cytosol] => NADH [endoplasmic reticulum]

2093. transport of NADP+ (cytosol to peroxisome)
   NADP+ [peroxisome] => NADP+ [cytosol]

2094. transport of NADP+ (cytosol to endoplasmic reticulum)
   NADP+ [endoplasmic reticulum] => NADP+ [cytosol]

2095. transport of NADPH (cytosol to peroxisome)
   NADPH [cytosol] => NADPH [peroxisome]

2096. transport of NADPH (cytosol to endoplasmic reticulum)
   NADPH [cytosol] => NADPH [endoplasmic reticulum]

2097. transport of ADP (cytosol to extracellular)
   ADP [cytosol] => ADP [extracellular]

2098. transport of AMP (cytosol to endoplasmic reticulum)
   AMP [cytosol] <=> AMP [endoplasmic reticulum]

2099. transport of ATP (cytosol to nucleus)
   ATP [cytosol] <=> ATP [nucleus]

2100. transport of CTP (cytosol to extracellular)
   CTP [cytosol] => CTP [extracellular]

2101. transport of FADH2 (cytosol to endoplasmic reticulum)
   FADH2 [cytosol] => FADH2 [endoplasmic reticulum]

2102. transport of FAD (cytosol to endoplasmic reticulum)
   FAD [endoplasmic reticulum] => FAD [cytosol]